Growth hormone synthesis, secretion and action - Rhinolophus ferrumequinum (greater horseshoe bat)
KEGG pathway rfq04935
Organism: Rhinolophus ferrumequinum (greater horseshoe bat) (Eukaryotes > Animals > Mammals > Chiroptera)
Projected from a reference pathway through KEGG orthologs, so not all of it need apply to this organism.
Class: Organismal Systems > Endocrine system

Interactions and regulation (reference wiring, genes placed by orthology):
  GHRH activates GHRHR.
  GHRHR activates GNAS/117015708 [GNAS].
  GNAS/117015708 [GNAS] activates ADCY1 group (ADCY1, ADCY2, ADCY3, ADCY4, ADCY5, ADCY6, ADCY7, ADCY8, ADCY9, ADCY10, 117020442 [ADCY10]).
  ADCY1 group activates 3',5'-Cyclic AMP.
  3',5'-Cyclic AMP activates PRKACB/PRKACA.
  PRKACB/PRKACA activates CREB1 group (CREB1, ATF2, ATF4, CREB3L4, CREB3L2, CREB3L1, CREB3, CREB3L3, CREB5, ATF6B) by phosphorylation.
  PRKACB/PRKACA indirectly activates CACNA1S group (CACNA1S, CACNA1C, CACNA1D, CACNA1F).
  CREB1 group induces expression of POU1F1 and FOS.
  FOS induces expression of GH1.
  POU1F1 induces expression of GH1.
  SST activates SSTR1 group (SSTR1, SSTR2, SSTR3, SSTR5).
  SSTR1 group activates GNAI1/GNAI3/GNAI2.
  GNAI1/GNAI3/GNAI2 inhibits ADCY1 group.
  GHRL activates GHSR.
  GHSR activates GNAQ/GNA11.
  GHSR binds MRAP2.
  GNAQ/GNA11 activates PLCB1 group (PLCB1, PLCB4, PLCB2, PLCB3).
  PLCB1 group activates Diacylglycerol and D-myo-Inositol 1,4,5-trisphosphate.
  Diacylglycerol activates PRKCA/PRKCB/PRKCG.
  D-myo-Inositol 1,4,5-trisphosphate activates ITPR1/ITPR2/ITPR3.
  Calcium cation activates PRKCA/PRKCB/PRKCG.
  PRKCA/PRKCB/PRKCG activates CACNA1S group.
  GH1 activates GHR.
  GHR activates JAK2.
  JAK2 activates PLCG1/PLCG2, SHC1 group (SHC1, SHC2, SHC3, SHC4), STAT1 group (STAT1, STAT3, STAT5B, 117014072 [STAT5A]), IRS1 group (IRS1, IRS2, IRS4, 117024512 [IRS3]) and PTK2.
  PLCG1/PLCG2 activates Diacylglycerol and D-myo-Inositol 1,4,5-trisphosphate.
  SHC1 group activates GRB2.
  GRB2 activates SOS2/SOS1.
  SOS2/SOS1 activates HRAS group (HRAS, KRAS, NRAS, 117013636 [HRAS]).
  HRAS group activates RAF1.
  RAF1 activates MAP2K1/MAP2K2 by phosphorylation.
  MAP2K1/MAP2K2 activates MAPK1 by phosphorylation.
  MAPK1 induces expression of IGF1, JUNB, SOCS1/SOCS2/SOCS3, IGFALS, FOS and IGFBP3.
  IRS1 group activates PIK3R1 group (PIK3R1, PIK3R3, PIK3R2, PIK3CD, PIK3CA, PIK3CB).
  PIK3R1 group activates AKT3/AKT1/AKT2.
  AKT3/AKT1/AKT2 inhibits GSK3B.
  AKT3/AKT1/AKT2 indirectly activates MTOR.
  MTOR induces expression of IGF1, JUNB, SOCS1/SOCS2/SOCS3, IGFALS, FOS and IGFBP3.
  GSK3B represses expression of IGF1, JUNB, SOCS1/SOCS2/SOCS3, IGFALS, FOS and IGFBP3.
  STAT1 group induces expression of IGF1, JUNB, SOCS1/SOCS2/SOCS3, IGFALS, FOS and IGFBP3.
  PTK2 activates BCAR1 and CRK/CRKL.
  CRK/CRKL activates MAP3K1.
  MAP3K1 activates MAP2K3 group (MAP2K3, MAP2K4, MAP2K6, 117018399 [MAP2K3]) by phosphorylation.
  MAP2K3 group activates MAPK9 group (MAPK9, MAPK10, MAPK8, 117026302 [JNK]) and MAPK14 group (MAPK14, MAPK13, MAPK11, MAPK12) by phosphorylation.
  BCAR1 activates MAP3K1.

Genes:
  PIK3CD (117027443): phosphatidylinositol 4,5-bisphosphate 3-kinase catalytic subunit delta isoform isoform X1 [K00922; EC 2.7.1.153]
  PIK3CA (117035064): phosphatidylinositol 4,5-bisphosphate 3-kinase catalytic subunit alpha isoform [K00922; EC 2.7.1.153]
  PIK3CB (117037029): phosphatidylinositol 4,5-bisphosphate 3-kinase catalytic subunit beta isoform [K00922; EC 2.7.1.153]
  PLCG1 (117015909): 1-phosphatidylinositol 4,5-bisphosphate phosphodiesterase gamma-1 isoform X1 [K01116; EC 3.1.4.11]
  PIK3R1 (117024531): phosphatidylinositol 3-kinase regulatory subunit alpha isoform X1 [K02649]
  PIK3R3 (117027160): phosphoinositide-3-kinase regulatory subunit alpha/beta/delta [K02649]
  PIK3R2 (117038261): phosphatidylinositol 3-kinase regulatory subunit beta isoform X1 [K02649]
  PRKCA (117012818): protein kinase C alpha type isoform X1 [K02677; EC 2.7.11.13]
  117013636: GTPase HRas-like [K02833]
  HRAS (117029835): LOW QUALITY PROTEIN: GTPase HRas [K02833]
  GSK3B (117033539): glycogen synthase kinase-3 beta isoform X1 [K03083; EC 2.7.11.26]
  SOS2 (117022939): son of sevenless homolog 2 isoform X1 [K03099]
  SOS1 (117032869): son of sevenless homolog 1 isoform X1 [K03099]
  SSTR1 (117022867): somatostatin receptor type 1 isoform X1 [K04217]
  SSTR2 (117012638): somatostatin receptor type 2 [K04218]
  SSTR3 (117029466): somatostatin receptor type 3 [K04219]
  SSTR5 (117019701): somatostatin receptor type 5 [K04221]
  GHSR (117012950): growth hormone secretagogue receptor type 1 [K04284]
  PRKACB (117027001): cAMP-dependent protein kinase catalytic subunit beta isoform X1 [K04345; EC 2.7.11.11]
  PRKACA (117037860): cAMP-dependent protein kinase catalytic subunit alpha [K04345; EC 2.7.11.11]
  GRB2 (117013296): growth factor receptor-bound protein 2 [K04364]
  RAF1 (117037259): RAF proto-oncogene serine/threonine-protein kinase isoform X1 [K04366; EC 2.7.11.1]
  MAP2K1 (117022968): dual specificity mitogen-activated protein kinase kinase 1 [K04368; EC 2.7.12.2]
  MAP2K2 (117037633): dual specificity mitogen-activated protein kinase kinase 2 [K04369; EC 2.7.12.2]
  MAPK1 (117017296): mitogen-activated protein kinase 1 [K04371; EC 2.7.11.24]
  ATF4 (117028134): cyclic AMP-dependent transcription factor ATF-4 [K04374]
  FOS (117024158): proto-oncogene c-Fos [K04379]
  MAP3K1 (117025303): mitogen-activated protein kinase kinase kinase 1 isoform X1 [K04416; EC 2.7.11.25]
  MAP2K4 (117013460): dual specificity mitogen-activated protein kinase kinase 4 isoform X1 [K04430; EC 2.7.12.2]
  MAP2K3 (117013305): dual specificity mitogen-activated protein kinase kinase 3 isoform X1 [K04432; EC 2.7.12.2]
  117018399: dual specificity mitogen-activated protein kinase kinase 3 [K04432; EC 2.7.12.2]
  MAP2K6 (117013904): dual specificity mitogen-activated protein kinase kinase 6 isoform X1 [K04433; EC 2.7.12.2]
  CRK (117012945): adapter molecule crk isoform X1 [K04438]
  CRKL (117017506): crk-like protein [K04438]
  MAPK9 (117016634): mitogen-activated protein kinase 9 isoform X1 [K04440; EC 2.7.11.24]
  MAPK10 (117022220): mitogen-activated protein kinase 10 isoform X1 [K04440; EC 2.7.11.24]
  117026302: mitogen-activated protein kinase 8-like [K04440; EC 2.7.11.24]
  MAPK8 (117035933): mitogen-activated protein kinase 8 isoform X1 [K04440; EC 2.7.11.24]
  MAPK14 (117016461): mitogen-activated protein kinase 14 isoform X1 [K04441; EC 2.7.11.24]
  MAPK13 (117020595): mitogen-activated protein kinase 13 [K04441; EC 2.7.11.24]
  MAPK11 (117029085): mitogen-activated protein kinase 11 isoform X1 [K04441; EC 2.7.11.24]
  MAPK12 (117029232): mitogen-activated protein kinase 12 isoform X1 [K04441; EC 2.7.11.24]
  JAK2 (117031937): tyrosine-protein kinase JAK2 [K04447; EC 2.7.10.2]
  ATF2 (117025773): cyclic AMP-dependent transcription factor ATF-2 isoform X1 [K04450]
  AKT3 (117018458): RAC-gamma serine/threonine-protein kinase isoform X1 [K04456; EC 2.7.11.1]
  AKT1 (117023560): RAC-alpha serine/threonine-protein kinase isoform X1 [K04456; EC 2.7.11.1]
  AKT2 (117035083): RAC-beta serine/threonine-protein kinase [K04456; EC 2.7.11.1]
  CREBBP (117019455): CREB-binding protein isoform X1 [K04498; EC 2.3.1.48]
  EP300 (117028155): histone acetyltransferase p300 [K04498; EC 2.3.1.48]
  GHRHR (117012388): growth hormone-releasing hormone receptor [K04584]
  GNAI1 (117012484): guanine nucleotide-binding protein G(i) subunit alpha-1 [K04630]
  GNAI3 (117014645): guanine nucleotide-binding protein G(i) subunit alpha [K04630]
  GNAI2 (117036905): guanine nucleotide-binding protein G(i) subunit alpha-2 [K04630]
  GNAS (117015705): guanine nucleotide-binding protein G(s) subunit alpha isoforms XLas isoform X1 [K04632]
  117015708: neuroendocrine secretory protein 55 [K04632]
  GNAQ (117031869): guanine nucleotide-binding protein G(q) subunit alpha [K04634]
  GNA11 (117037515): guanine nucleotide-binding protein subunit alpha-11 [K04635]
  STAT3 (117013100): signal transducer and activator of transcription 3 isoform X1 [K04692]
  SOCS1 (117019816): suppressor of cytokine signaling 1 [K04694]
  SOCS2 (117029404): suppressor of cytokine signaling 2 [K04695]
  SOCS3 (117014077): suppressor of cytokine signaling 3 [K04696]
  CACNA1C (117029264): voltage-dependent L-type calcium channel subunit alpha-1C isoform X1 [K04850]
  CACNA1D (117036785): voltage-dependent L-type calcium channel subunit alpha-1D isoform X1 [K04851]
  CACNA1F (117023033): voltage-dependent L-type calcium channel subunit alpha-1F isoform X1 [K04853]
  CACNA1S (117018578): voltage-dependent L-type calcium channel subunit alpha-1S isoform X1 [K04857]
  ITPR1 (117037173): inositol 1,4,5-trisphosphate receptor type 1 isoform X1 [K04958]
  ITPR2 (117028439): inositol 1,4,5-trisphosphate receptor type 2 isoform X1 [K04959]
  ITPR3 (117020871): inositol 1,4,5-trisphosphate receptor type 3 [K04960]
  GHR (117024708): LOW QUALITY PROTEIN: growth hormone receptor [K05080]
  SST (117037445): somatostatin [K05237]
  GHRL (117036932): appetite-regulating hormone [K05254]
  GHRH (117016219): somatoliberin isoform X1 [K05260]
  GH1 (117013902): somatotropin [K05438]
  IGF1 (117028523): insulin-like growth factor I isoform X1 [K05459]
  PTK2 (117033640): focal adhesion kinase 1 isoform X1 [K05725; EC 2.7.10.2]
  BCAR1 (117034639): LOW QUALITY PROTEIN: breast cancer anti-estrogen resistance protein 1 [K05726]
  PLCB1 (117015870): 1-phosphatidylinositol 4,5-bisphosphate phosphodiesterase beta-1 isoform X1 [K05858; EC 3.1.4.11]
  PLCB4 (117015942): 1-phosphatidylinositol 4,5-bisphosphate phosphodiesterase beta-4 isoform X1 [K05858; EC 3.1.4.11]
  PLCB2 (117024110): 1-phosphatidylinositol 4,5-bisphosphate phosphodiesterase beta-2 [K05858; EC 3.1.4.11]
  PLCB3 (117030619): 1-phosphatidylinositol 4,5-bisphosphate phosphodiesterase beta-3 [K05858; EC 3.1.4.11]
  PLCG2 (117034806): 1-phosphatidylinositol 4,5-bisphosphate phosphodiesterase gamma-2 [K05859; EC 3.1.4.11]
  CREB1 (117025697): cyclic AMP-responsive element-binding protein 1 isoform X1 [K05870]
  SHC1 (117014851): SHC-transforming protein 1 isoform X1 [K06279]
  IRS2 (117021767): insulin receptor substrate 2 isoform X1 [K07187]
  MTOR (117026614): serine/threonine-protein kinase mTOR [K07203; EC 2.7.11.1]
  KRAS (117028978): GTPase KRas isoform X1 [K07827]
  NRAS (117014672): GTPase NRas [K07828]
  ADCY1 (117012305): adenylate cyclase type 1 isoform X1 [K08041; EC 4.6.1.1]
  ADCY2 (117025090): adenylate cyclase type 2 [K08042; EC 4.6.1.1]
  ADCY3 (117032856): adenylate cyclase type 3 isoform X1 [K08043; EC 4.6.1.1]
  ADCY4 (117024169): adenylate cyclase type 4 isoform X1 [K08044; EC 4.6.1.1]
  ADCY5 (117031053): adenylate cyclase type 5 isoform X1 [K08045; EC 4.6.1.1]
  ADCY6 (117028303): adenylate cyclase type 6 [K08046; EC 4.6.1.1]
  ADCY7 (117034378): adenylate cyclase type 7 isoform X1 [K08047; EC 4.6.1.1]
  ADCY8 (117033942): adenylate cyclase type 8 isoform X1 [K08048; EC 4.6.1.1]
  ADCY9 (117019474): adenylate cyclase type 9 [K08049; EC 4.6.1.1]
  JUNB (117038370): transcription factor jun-B [K09028]
  CREB5 (117012438): cyclic AMP-responsive element-binding protein 5 isoform X1 [K09047]
  CREB3L4 (117015251): cyclic AMP-responsive element-binding protein 3-like protein 4 isoform X1 [K09048]
  CREB3L2 (117018063): cyclic AMP-responsive element-binding protein 3-like protein 2 isoform X1 [K09048]
  CREB3L1 (117031331): cyclic AMP-responsive element-binding protein 3-like protein 1 [K09048]
  CREB3 (117031476): cyclic AMP-responsive element-binding protein 3 [K09048]
  CREB3L3 (117037901): cyclic AMP-responsive element-binding protein 3-like protein 3 isoform X1 [K09048]
  ATF6B (117016491): cyclic AMP-dependent transcription factor ATF-6 beta [K09049]
  POU1F1 (117037838): POU domain transcription factor, class 1 [K09363]
  IGFBP3 (117012511): insulin-like growth factor-binding protein 3 [K10138]
  STAT1 (117025725): signal transducer and activator of transcription 1-alpha/beta [K11220]
  117014072: signal transducer and activator of transcription 5A [K11223]
  STAT5B (117014073): signal transducer and activator of transcription 5B [K11224]
  ADCY10 (117014353): LOW QUALITY PROTEIN: adenylate cyclase type 10 [K11265; EC 4.6.1.1]
  117020442: adenylate cyclase type 10-like [K11265; EC 4.6.1.1]
  IRS1 (117025871): insulin receptor substrate 1 [K16172]
  IGFALS (117019423): insulin-like growth factor-binding protein complex acid labile subunit [K17256]
  117024512: insulin receptor substrate 1-like [K17445]
  IRS4 (117026277): insulin receptor substrate 4 [K17446]
  SHC2 (117037962): SHC-transforming protein 2 isoform X1 [K17447]
  SHC3 (117031898): SHC-transforming protein 3 [K17448]
  SHC4 (117023566): SHC-transforming protein 4 isoform X1 [K17449]
  PRKCB (117019414): protein kinase C beta type isoform X1 [K19662; EC 2.7.11.13]
  PRKCG (117035150): protein kinase C gamma type [K19663; EC 2.7.11.13]
  MRAP2 (117020357): melanocortin-2 receptor accessory protein 2 [K25968]
